Ethylbenzene degradation in Frankia symbiont subsp. Datisca glomerata
Subsystem of Path2Models BMID000000141038, a genome-scale metabolic model of Frankia symbiont subsp. Datisca glomerata. It holds 1 reaction and 1 gene.
The model assigns no subsystems; reactions are grouped by the KEGG pathway of their KEGG reaction, so a group may be only a fragment of its pathway. Arrows are two-way because the pipeline did not curate directions.

- H(+) + NADH(2-) + ethylbenzene + dioxygen <-> cis-1,2-dihydro-3-ethylcatechol + NAD(+) in the intracellular. R05440 (EC 1.14.12.-), encoded by FsymDg_1716.